Pathway: Galactose metabolism - Neobacillus nitrireducens OS1-33
KEGG pathway nnr00052
Organism: Neobacillus nitrireducens OS1-33 (Prokaryotes > Bacteria > Bacilli > Caryophanales)
Projected from a reference pathway through KEGG orthologs, so not all of it need apply to this organism.
Only part of this genome's gene assignments is listed here.
Class: Metabolism > Carbohydrate metabolism

Reactions
UDP-alpha-D-galactose <=> UDP-glucose. UDP-glucose <=> UDP-alpha-D-galactose (R00291, EC 5.1.3.2). Catalysed by UDP-glucose 4-epimerase: galE (RCG22_18360), galE (RCG22_20135).
